# Galactose metabolism - Leptotrichia wadei
KEGG pathway lwd00052
Organism: Leptotrichia wadei (Prokaryotes > Bacteria > Fusobacteriota > Leptotrichia)
Derived from the reference map by orthology, which does not show that the pathway is active here.
Only part of this genome's gene assignments is listed here.
Class: Metabolism > Carbohydrate metabolism

## UDP-Galf biosynthesis, UDP-Glc => UDP-Galf (module M01004, complete in this genome)
Step 1: UDP-glucose <=> UDP-alpha-D-galactose (R00291, EC 5.1.3.2). Catalysed by UDP-glucose 4-epimerase: JCM16777_0140, JCM16777_1948.
Step 2: UDP-alpha-D-galactose <=> UDP-alpha-D-galactofuranose (R00505, EC 5.4.99.9). Catalysed by UDP-galactopyranose mutase: glf (JCM16777_0130).

## Further reactions
  D-Tagatose 6-phosphate <=> D-Tagatose 1,6-bisphosphate. D-Tagatose 6-phosphate + ATP <=> D-Tagatose 1,6-bisphosphate + ADP (R03236, EC 2.7.1.11). Catalysed by 6-phosphofructokinase 1: JCM16777_0766.
  D-Tagatose 6-phosphate <=> D-Tagatose 1,6-bisphosphate. CTP + D-Tagatose 6-phosphate <=> CDP + D-Tagatose 1,6-bisphosphate (R03237, EC 2.7.1.11). Catalysed by 6-phosphofructokinase 1: JCM16777_0766.
  D-Tagatose 6-phosphate <=> D-Tagatose 1,6-bisphosphate. UTP + D-Tagatose 6-phosphate <=> UDP + D-Tagatose 1,6-bisphosphate (R03238, EC 2.7.1.11). Catalysed by 6-phosphofructokinase 1: JCM16777_0766.
  D-Tagatose 6-phosphate <=> D-Tagatose 1,6-bisphosphate. ITP + D-Tagatose 6-phosphate <=> IDP + D-Tagatose 1,6-bisphosphate (R03239, EC 2.7.1.11). Catalysed by 6-phosphofructokinase 1: JCM16777_0766.
  alpha-D-Glucose <=> alpha-D-Glucose 6-phosphate. ATP + alpha-D-Glucose <=> ADP + alpha-D-Glucose 6-phosphate (R01786, EC 2.7.1.2). Catalysed by glucokinase: glcK (JCM16777_1226).
  Sucrose => D-Glucose + D-Fructose. Sucrose + H2O <=> D-Fructose + D-Glucose (R00801, EC 3.2.1.26). Catalysed by beta-fructofuranosidase: JCM16777_0885.
  Raffinose => Melibiose. Raffinose + H2O <=> Melibiose + D-Fructose (R02410, EC 3.2.1.26). Catalysed by beta-fructofuranosidase: JCM16777_0885.
  Stachyose => D-Gal alpha 1->6D-Gal alpha 1->6D-Glucose. Stachyose + H2O <=> D-Gal alpha 1->6D-Gal alpha 1->6D-Glucose + D-Fructose (R03635, EC 3.2.1.26). Catalysed by beta-fructofuranosidase: JCM16777_0885.
  D-Glucose 1-phosphate <=> UDP-glucose. UTP + D-Glucose 1-phosphate <=> Diphosphate + UDP-glucose (R00289, EC 2.7.7.9). Catalysed by UTP--glucose-1-phosphate uridylyltransferase: JCM16777_0141, gtaB_2 (JCM16777_1145).
  D-Glucose 1-phosphate <=> alpha-D-Glucose 6-phosphate (R00959, EC 5.4.2.2). Catalysed by phosphoglucomutase: JCM16777_1918.

## Modules complete in this genome
  UDP-Galf biosynthesis, UDP-Glc => UDP-Galf (M01004)
